MapMan bin: Cell cycle organisation > mitosis and meiosis > meiotic recombination > meiotic crossover > FANCM-MHF DNA remodeling complex > component MHF1
Species: Trifolium pratense
Database: MapMan bin assignment (PLAZA 5.0)
Identifier: 13.3.5.5.4.2
Parent bin: Cell cycle organisation > mitosis and meiosis > meiotic recombination > meiotic crossover > FANCM-MHF DNA remodeling complex

Genes assigned to this bin (1):
- TPR.G21584
